Menaquinone biosynthesis in Chitinophaga barathri

Class: Quinol/quinone metabolism. Proteins placed by automatic annotation (unreviewed entries).

Sub-pathway: menaquinol from 1,4-dihydroxy-2-naphthoate
Step 2 of 2: demethylmenaquinone methyltransferase (EC 2.1.1.163). Genes: ubiE (EG028_21880, A0A3N4MUX7)
  a 2-demethylmenaquinol + S-adenosyl-L-methionine = a menaquinol + S-adenosyl-L-homocysteine + H(+) [RHEA:42640]

Not placed at a step:
Member: futalosine hydrolase (EC 3.2.2.26). Genes: mqnB (EG028_22215, A0A3N4MBR3)
  futalosine + H2O = dehypoxanthine futalosine + hypoxanthine [RHEA:25904]
Member: aminodeoxyfutalosine synthase (EC 2.5.1.120). Genes: mqnE (EG028_07105, A0A3N4MDU0)
  3-[(1-carboxyvinyl)-oxy]benzoate + S-adenosyl-L-methionine + H2O = 6-amino-6-deoxyfutalosine + hydrogencarbonate + L-methionine + H(+) [RHEA:33075]
Member: 5,8-dihydroxy-2-naphthoate synthase (EC 4.1.99.29). Genes: mqnD (EG028_22210, A0A3N4MAX1)
  cyclic dehypoxanthinylfutalosinate = 1,4-dihydroxy-6-naphthoate + dihydroxyacetone [RHEA:33087]
Member: chorismate dehydratase (EC 4.2.1.151). Genes: mqnA (EG028_18875, A0A3N4M8U0)
  chorismate = 3-[(1-carboxyvinyl)-oxy]benzoate + H2O [RHEA:40051]
